Organism: Ricinus communis
Source: PlantRegMap
Method: promoter motif matches that lie in conserved elements or pass the FunTFBS conservation filter

Targets with a functional binding site (FunTFBS) (69):
27401.t000010, 27471.t000003, 27568.t000015, 27613.t000009, 27956.t000009, 28324.t000001, 28492.t000007, 28883.t000040, 29070.t000003, 29092.t000025, 29168.t000021, 29263.t000004, 29584.t000010, 29598.t000011, 29598.t000012, 29631.t000009, 29633.t000024, 29666.t000001, 29669.t000053, 29686.t000030, 29726.t000001, 29726.t000177, 29742.t000030, 29742.t000046, 29780.t000034,
29794.t000021, 29801.t000125, 29805.t000001, 29805.t000015, 29807.t000022, 29844.t000177, 29844.t000215, 29848.t000200, 29848.t000201, 29850.t000004, 29851.t000020, 29863.t000011, 29883.t000048, 29889.t000031, 29912.t000168, 29927.t000007, 29966.t000010, 29973.t000021, 29974.t000003, 29981.t000009, 29981.t000010, 30005.t000043, 30008.t000013, 30055.t000041, 30101.t000014,
30101.t000015, 30128.t000326, 30128.t000491, 30131.t000196, 30131.t000227, 30131.t000258, 30138.t000128, 30143.t000009, 30143.t000018, 30147.t000290, 30147.t000297, 30147.t000502, 30169.t000012, 30169.t000013, 30169.t000179, 30170.t000601, 30174.t000013, 30174.t000256, 30174.t000432

Targets with a motif in a conserved element (149):
27715.t000005, 27777.t000011, 27985.t000053, 28153.t000012, 28208.t000003, 28219.t000002, 28238.t000003, 28470.t000013, 28543.t000017, 28619.t000001, 28644.t000013, 28670.t000004, 28725.t000006, 28726.t000003, 28779.t000004, 28830.t000005, 28838.t000008, 29005.t000011, 29048.t000002, 29154.t000008, 29269.t000010, 29269.t000011, 29453.t000002, 29576.t000007, 29585.t000027,
29597.t000012, 29601.t000006, 29601.t000021, 29610.t000022, 29615.t000001, 29629.t000069, 29634.t000045, 29634.t000077, 29634.t000083, 29636.t000012, 29637.t000047, 29647.t000105, 29648.t000099, 29650.t000006, 29676.t000086, 29678.t000006, 29688.t000003, 29691.t000001, 29692.t000008, 29703.t000059, 29705.t000025, 29706.t000022, 29709.t000032, 29726.t000075, 29729.t000010,
29737.t000066, 29738.t000051, 29739.t000040, 29739.t000064, 29751.t000063, 29765.t000021, 29771.t000001, 29773.t000009, 29788.t000021, 29794.t000072, 29797.t000006, 29813.t000037, 29813.t000080, 29813.t000081, 29814.t000016, 29820.t000027, 29827.t000140, 29830.t000070, 29831.t000004, 29835.t000032, 29838.t000092, 29841.t000135, 29841.t000136, 29842.t000043, 29842.t000181,
29846.t000006, 29848.t000066, 29848.t000199, 29848.t000209, 29863.t000001, 29869.t000039, 29883.t000011, 29889.t000013, 29889.t000066, 29889.t000128, 29908.t000111, 29908.t000186, 29908.t000264, 29912.t000128, 29912.t000242, 29917.t000004, 29929.t000156, 29929.t000263, 29933.t000001, 29933.t000061, 29955.t000001, 29983.t000046, 29983.t000079, 29983.t000100, 29983.t000161,
29993.t000031, 30003.t000016, 30026.t000039, 30039.t000010, 30039.t000011, 30045.t000017, 30055.t000042, 30055.t000076, 30064.t000024, 30068.t000003, 30068.t000044, 30078.t000031, 30078.t000070, 30099.t000002, 30115.t000019, 30128.t000057, 30128.t000290, 30128.t000387, 30138.t000071, 30138.t000162, 30138.t000223, 30138.t000239, 30146.t000147, 30147.t000123, 30147.t000153,
30147.t000244, 30147.t000485, 30147.t000556, 30147.t000574, 30147.t000655, 30150.t000017, 30156.t000043, 30167.t000038, 30169.t000217, 30169.t000254, 30169.t000255, 30170.t000234, 30170.t000311, 30170.t000352, 30170.t000371, 30170.t000381, 30170.t000501, 30170.t000527, 30170.t000612, 30170.t000742, 30170.t000798, 30174.t000070, 30174.t000092, 30190.t000573

Regulon: 30068.t000151 targets
